Glycerol degradation via glycerol kinase pathway in Sistotremastrum niveocremeum HHB9708

Class: Polyol metabolism. Proteins placed by automatic annotation (unreviewed entries).

Other members. Genes: SISNIDRAFT_503945 (A0A164W030)
